Cell division > meiotic recombination > meiotic crossover > class I interference-sensitive crossover pathway > SHOC1-PTD heterodimer > component PTD
Zea mays, MapMan bin assignment (MapMan store resource 537)

Identifier: 13.3.5.1.5.1
Parent bin: Cell division > meiotic recombination > meiotic crossover > class I interference-sensitive crossover pathway > SHOC1-PTD heterodimer

Genes assigned to this bin (1):
- LOC103635416 (protein PARTING DANCERS homolog)
